Organism: Gossypium hirsutum
Source: MapMan bin assignment (PLAZA 5.0)

Genes assigned to this bin (2):
- Gohir.A08G236600
- Gohir.D08G257200

MapMan bin: RNA biosynthesis > transcriptional regulation > Homeobox  transcription factor superfamily > transcription factor (PINTOX)
Identifier: 15.5.3.10
Parent bin: RNA biosynthesis > transcriptional regulation > Homeobox  transcription factor superfamily
